L-cysteine biosynthesis in Micromonospora endophytica

Class: Amino-acid biosynthesis. Proteins placed by automatic annotation (unreviewed entries).

Sub-pathway: L-cysteine from L-homocysteine and L-serine
Step 1 of 2: cystathionine beta-synthase (EC 4.2.1.22). Genes: C1I93_20580 (A0A2W2CFW0)
  L-homocysteine + L-serine = L,L-cystathionine + H2O [RHEA:10112]
